Pyridoxine 5'-phosphate biosynthesis in Flavobacterium luteum

Class: Cofactor biosynthesis. Proteins placed by automatic annotation (unreviewed entries).

Sub-pathway: pyridoxine 5'-phosphate from D-erythrose 4-phosphate
Step 3 of 5: phosphoserine transaminase (EC 2.6.1.52). Genes: serC (F6464_12960, A0A7J5ABC5)
  4-(phosphooxy)-L-threonine + 2-oxoglutarate = (R)-3-hydroxy-2-oxo-4-phosphooxybutanoate + L-glutamate [RHEA:16573]
  O-phospho-L-serine + 2-oxoglutarate = 3-phosphooxypyruvate + L-glutamate [RHEA:14329]
Step 5 of 5: pyridoxine 5'-phosphate synthase (EC 2.6.99.2). Genes: pdxJ (F6464_08525, A0A7J5AF98)
  3-amino-2-oxopropyl phosphate + 1-deoxy-D-xylulose 5-phosphate = pyridoxine 5'-phosphate + phosphate + 2 H2O + H(+) [RHEA:15265]
